One subsystem of EMBL GEMs Streptomyces yerevanensis NRRL B 16943, a genome-scale metabolic model of Streptomyces yerevanensis NRRL B 16943: 42 reactions and 51 genes.
The model file names no subsystems; reactions are grouped by the subsystem or pathway that their identifiers have in BiGG, VMH, KEGG or MetaCyc, so a group may be only a fragment of its pathway.

1. Acetylornithine deacetylase, EC 3.5.1.16
   N2-Acetyl-L-ornithine + H2O -> Acetate + Ornithine  (cytosol)
   Genes: WP_033318631.1

2. Ornithine carbamoyltransferase, EC 2.1.3.3
   Carbamoyl phosphate + Ornithine <-> L-Citrulline + H+ + Phosphate  (cytosol)
   Genes: WP_033318746.1

3. Argininosuccinate synthase, EC 6.3.4.5
   L-Aspartate + ATP + L-Citrulline -> AMP + N(omega)-(L-Arginino)succinate + H+ + Diphosphate  (cytosol)
   Genes: WP_033323488.1

4. Argininosuccinate lyase, EC 4.3.2.1
   N(omega)-(L-Arginino)succinate <-> L-Arginine + Fumarate  (cytosol)
   Genes: WP_033323489.1

5. Arginine decarboxylase, EC 4.1.1.19
   L-Arginine + H+ -> Agmatine + CO2  (cytosol)
   Genes: WP_033319808.1

6. Agmatinase, EC 3.5.3.11
   Agmatine + H2O -> Putrescine + Urea  (cytosol)
   Genes: WP_063742075.1

7. Putrescine Transaminase, EC 2.6.1.82
   2-Oxoglutarate + Putrescine -> 4-Aminobutanal + L-Glutamate  (cytosol)
   Genes: WP_033327650.1 or WP_033329362.1

8. Aminobutyraldehyde dehydrogenase, EC 1.2.1.3
   4-Aminobutanal + H2O + NAD+ -> 4-Aminobutanoate + 2 H+ + NADH  (cytosol)
   Genes: WP_033318485.1 or WP_033321137.1 or WP_033321685.1

9. 4-aminobutyrate transaminase, EC 2.6.1.19
   4-Aminobutanoate + 2-Oxoglutarate -> L-Glutamate + Succinic semialdehyde  (cytosol)
   Genes: WP_033321146.1 or WP_033327650.1 or WP_051744742.1

10. N-acetylglutamate synthase, EC 2.3.1.1
   Acetyl-CoA + L-Glutamate -> N-Acetyl-L-glutamate + CoA + H+  (cytosol)
   Genes: WP_033323475.1 or WP_033329258.1

11. Acetylglutamate kinase, EC 2.7.2.8
   N-Acetyl-L-glutamate + ATP -> N-Acetyl-L-glutamyl 5-phosphate + ADP  (cytosol)
   Genes: WP_033323476.1

12. N-acetyl-g-glutamyl-phosphate reductase, EC 1.2.1.38
   N-Acetyl-L-glutamate 5-semialdehyde + NADP+ + Phosphate <-> N-Acetyl-L-glutamyl 5-phosphate + H+ + NADPH  (cytosol)
   Genes: WP_033323473.1

13. Acetylornithine transaminase, EC 2.6.1.11
   N2-Acetyl-L-ornithine + 2-Oxoglutarate <-> N-Acetyl-L-glutamate 5-semialdehyde + L-Glutamate  (cytosol)
   Genes: WP_033322204.1 or WP_033323477.1 or WP_033329362.1

14. N-acetylornithine deacetylase
   N-Acetyl-L-glutamate 5-semialdehyde + H2O -> Acetate + L-Glutamate 5-semialdehyde  (cytosol)
   Genes: WP_033318631.1

15. L-glutamate 5-semialdehyde dehydratase (spontaneous)
   L-Glutamate 5-semialdehyde -> 1-Pyrroline-5-carboxylate + H+ + H2O  (cytosol)
   Genes: none (spontaneous)

16. 1-pyrroline-5-carboxylate dehydrogenase, EC 1.5.1.12
   1-Pyrroline-5-carboxylate + 2 H2O + NAD+ -> L-Glutamate + H+ + NADH  (cytosol)
   Genes: WP_033321045.1 or WP_033327612.1

17. Glutamate 5-kinase, EC 2.7.2.11
   ATP + L-Glutamate -> ADP + L-Glutamate 5-phosphate  (cytosol)
   Genes: WP_033320802.1

18. Glutamate-5-semialdehyde dehydrogenase, EC 1.2.1.41
   L-Glutamate 5-phosphate + H+ + NADPH -> L-Glutamate 5-semialdehyde + NADP+ + Phosphate  (cytosol)
   Genes: WP_033320804.1

19. Glutamate 5 semialdehyde dehydrogenase, EC 1.2.1.41
   L-Glutamate 5-phosphate + H+ + NADH -> L-Glutamate 5-semialdehyde + NAD+ + Phosphate  (cytosol)
   Genes: WP_033320804.1

20. 2-keto-4-methylthiobutyrate transamination, EC 2.6.1.5, 2.6.1.57
   L-Glutamate + 2-keto-4-methylthiobutyrate -> 2-Oxoglutarate + L-Methionine  (cytosol)
   Genes: WP_033318165.1

21. Ornithine transaminase, EC 2.6.1.13
   2-Oxoglutarate + Ornithine -> L-Glutamate + L-Glutamate 5-semialdehyde  (cytosol)
   Genes: WP_033324999.1 or WP_033329362.1

22. Pyrroline-5-carboxylate reductase, EC 1.5.1.2
   1-Pyrroline-5-carboxylate + 2 H+ + NADPH -> NADP+ + L-Proline  (cytosol)
   Genes: WP_033328348.1

23. Proline dehydrogenase, EC 1.5.99.8
   FAD + L-Proline -> 1-Pyrroline-5-carboxylate + FADH2 + H+  (cytosol)
   Genes: WP_033321044.1 or WP_033327612.1

24. Pyrroline-5-carboxylate reductase(nadh), EC 1.5.99.8
   1-Pyrroline-5-carboxylate + 2 H+ + NADH -> NAD+ + L-Proline  (cytosol)
   Genes: WP_033328348.1

25. Succinate-semialdehyde dehydrogenase (NAD), EC 1.2.1.24
   H2O + NAD+ + Succinic semialdehyde -> 2 H+ + NADH + Succinate  (cytosol)
   Genes: WP_033324640.1 or WP_033327649.1 or WP_033328231.1 or WP_078491573.1 or (WP_033323259.1 and WP_033325020.1)

26. Succinate-semialdehyde dehydrogenase (NADP), EC 1.2.1.79
   H2O + NADP+ + Succinic semialdehyde -> 2 H+ + NADPH + Succinate  (cytosol)
   Genes: WP_033323259.1 or WP_033324185.1 or WP_033325020.1 or WP_033327649.1 or WP_033328231.1 or WP_033329668.1 or WP_051745168.1 or WP_078491573.1 or (WP_033323259.1 and WP_033325020.1)

27. Spermidine synthase, EC 2.5.1.16
   S-Adenosylmethioninamine + Putrescine -> 5-Methylthioadenosine + H+ + Spermidine  (cytosol)
   Genes: WP_033318758.1 or WP_051744585.1

28. Methylthioadenosine nucleosidase, EC 3.2.2.9
   5-Methylthioadenosine + H2O -> 5-Methylthio-D-ribose + Adenine  (cytosol)
   Genes: WP_051744706.1 or WP_078491647.1

29. 5  methylthioadenosine phosphorylase, EC 2.4.2.28
   5-Methylthioadenosine + Phosphate -> Adenine + 5-Methylthio-5-deoxy-D-ribose 1-phosphate  (cytosol)
   Genes: WP_033328852.1

30. 5-methylthioribose-1-phosphate isomerase, EC 5.3.1.23
   5-Methylthio-5-deoxy-D-ribose 1-phosphate <-> 5-Methylthio-5-deoxy-D-ribulose 1-phosphate  (cytosol)
   Genes: WP_033326567.1

31. 5-Methylthio-5-deoxy-D-ribulose 1-phosphate dehydratase, EC 4.2.1.109
   5-Methylthio-5-deoxy-D-ribulose 1-phosphate -> H2O + 2,3-diketo-5-methylthio-1-phosphopentane  (cytosol)

32. 2,3-diketo-5-methylthio-1-phosphopentane degradation reaction
   3 H2O + 2 NAD+ + 2,3-diketo-5-methylthio-1-phosphopentane -> Formate + 4 H+ + 2 NADH + Phosphate + 2-keto-4-methylthiobutyrate  (cytosol)

33. Glutathionylspermidine synthetase, EC 6.3.1.8, 6.3.1.9
   ATP + Reduced glutathione + Spermidine -> ADP + Glutathionylspermidine + H+ + Phosphate  (cytosol)
   Genes: WP_033325337.1

34. Glutathionylspermidine amidase, EC 3.5.1.-, 3.5.1.78
   Glutathionylspermidine + H2O -> Reduced glutathione + Spermidine  (cytosol)
   Genes: WP_033325337.1

35. L Arginine pyruvate transaminase, EC 2.6.1.84
   L-Arginine + Pyruvate <-> L-Alanine + 2-Oxoarginine  (cytosol)

36. Oxoarginine decarboxylase, EC 4.1.1.75
   H+ + 2-Oxoarginine -> CO2 + 4-Guanidinobutanal  (cytosol)
   Genes: WP_033322783.1

37. 4 Guanidinobutanoate, EC 1.2.1.54
   H2O + NAD+ + 4-Guanidinobutanal -> 2 H+ + NADH + 4 Guanidinobutanoate  (cytosol)
   Genes: WP_051744395.1

38. 4-Guanidinobutanoate amidinohydrolase, EC 3.5.3.7
   H2O + 4 Guanidinobutanoate -> 4-Aminobutanoate + Urea  (cytosol)
   Genes: WP_033322781.1

39. Ornithine cyclodeaminase, EC 4.3.1.12
   Ornithine -> Ammonium + L-Proline  (cytosol)
   Genes: WP_033318820.1 or WP_033325983.1

40. Adenosylmethionine decarboxylase, EC 4.1.1.50
   S-Adenosyl-L-methionine + H+ -> S-Adenosylmethioninamine + CO2  (cytosol)

41. Aminopeptidase (pro-gly)
   H2O + L-Prolinylglycine -> Glycine + L-Proline  (cytosol)
   Genes: WP_033325470.1

42. Carbamoyl-phosphate synthase (glutamine-hydrolysing), EC 6.3.5.5
   2 ATP + L-Glutamine + H2O + Bicarbonate -> 2 ADP + Carbamoyl phosphate + L-Glutamate + 2 H+ + Phosphate  (cytosol)
   Genes: WP_033321795.1 or WP_033321796.1

Subsystem: Arginine and proline metabolism